Tricarboxylic acid cycle in Alysiella filiformis DSM 16848

Class: Carbohydrate metabolism. Proteins placed by automatic annotation (unreviewed entries).

Sub-pathway: fumarate from succinate (eukaryal route)
Step 1 of 1: succinate dehydrogenase (EC 1.3.5.1). Genes: SAMN02746062_01572 (A0A286EE77)
  a quinone + succinate = fumarate + a quinol [RHEA:40523]

Sub-pathway: (S)-malate from fumarate
Step 1 of 1: fumarate hydratase (EC 4.2.1.2). Genes: fumC (SAMN02746062_02262, A0A286ERL5)
  (S)-malate = fumarate + H2O [RHEA:12460]

Sub-pathway: oxaloacetate from (S)-malate (quinone route)
Step 1 of 1: malate dehydrogenase (quinone) (EC 1.1.5.4). Genes: mqo (SAMN02746062_02143, A0A286EK76)
  (S)-malate + a quinone = a quinol + oxaloacetate [RHEA:46012]

Sub-pathway: isocitrate from oxaloacetate
Step 1 of 2: citrate synthase (unknown stereospecificity) (EC 2.3.3.16); citrate (Si)-synthase (EC 2.3.3.1). Genes: SAMN02746062_01575 (A0A286EE81)
  oxaloacetate + acetyl-CoA + H2O = citrate + CoA + H(+) [RHEA:16845]
Step 1 of 2: citrate synthase (unknown stereospecificity) (EC 2.3.3.16); citrate (Si)-synthase (EC 2.3.3.1); 2-methylcitrate synthase (EC 2.3.3.5). Genes: SAMN02746062_00620 (A0A286E6G1)
  oxaloacetate + acetyl-CoA + H2O = citrate + CoA + H(+) [RHEA:16845]
  propanoyl-CoA + oxaloacetate + H2O = (2S,3S)-2-methylcitrate + CoA + H(+) [RHEA:23780]
Step 2 of 2: aconitate hydratase (EC 4.2.1.3); 2-methylisocitrate dehydratase (EC 4.2.1.99). Genes: SAMN02746062_02116 (A0A286EJV1)
  citrate = D-threo-isocitrate [RHEA:10336]
  (2S,3R)-3-hydroxybutane-1,2,3-tricarboxylate = 2-methyl-cis-aconitate + H2O [RHEA:17941]

Not placed at a step:
Other members. Genes: SAMN02746062_01571 (A0A286EE78)
